Proteasome - Mumia sp. ZJ1417
KEGG pathway muz03050
Organism: Mumia sp. ZJ1417 (Prokaryotes > Bacteria > Actinomycetota > Mumia)
Projected from a reference pathway through KEGG orthologs, so not all of it need apply to this organism.
Class: Genetic Information Processing > Folding, sorting and degradation

Genes:
- arc (H4N58_10375): proteasome ATPase [K13527]
- prcA (H4N58_10340): proteasome subunit alpha [K03432; EC 3.4.25.1]
- prcB (H4N58_10345): proteasome subunit beta [K03433; EC 3.4.25.1]
